PpGpp biosynthesis in Nocardia vermiculata

Class: Purine metabolism. Proteins placed by automatic annotation (unreviewed entries).

Sub-pathway: ppGpp from GTP
Step 1 of 2: GTP diphosphokinase (EC 2.7.6.5). Genes: HGA08_13050 (A0A846XVJ1)
  GTP + ATP = guanosine 3'-diphosphate 5'-triphosphate + AMP [RHEA:22088]
